Organism: Gloeocapsa PCC 7428, genome GCF_000317555.1 (Cyanobacteriota); 1 of 7 orthologous groups of one pathway present.

- DotG, Type IVB secretion/DNA transfer system protein DotG/IcmE, contains pentapeptide repeats (COG1357): GLO7428_RS00125 (WP_015186519.1, 176 aa), GLO7428_RS00500 (WP_196797427.1, 154 aa), GLO7428_RS00920 (WP_015186672.1, 139 aa), GLO7428_RS01375 (WP_015186763.1, 446 aa), GLO7428_RS01605 (WP_015186806.1, 516 aa), GLO7428_RS01655 (WP_015186814.1, 227 aa), GLO7428_RS02495 (WP_015186980.1, 128 aa), GLO7428_RS03865 (WP_015187249.1, 159 aa), GLO7428_RS04925 (WP_015187459.1, 253 aa), GLO7428_RS05080 (WP_015187488.1, 160 aa), GLO7428_RS06100 (WP_015187692.1, 532 aa), GLO7428_RS07055 (WP_015187876.1, 165 aa), GLO7428_RS07290 (WP_015187922.1, 225 aa), GLO7428_RS07760 (WP_015188015.1, 139 aa), GLO7428_RS10760 (WP_015188577.1, 313 aa), GLO7428_RS11280 (WP_015188673.1, 160 aa), GLO7428_RS12100 (WP_015188833.1, 94 aa), GLO7428_RS12535 (WP_231295480.1, 756 aa), GLO7428_RS13625 (WP_015189138.1, 539 aa), GLO7428_RS15035 (WP_015189422.1, 329 aa), GLO7428_RS17770 (WP_015189956.1, 213 aa), GLO7428_RS18655 (WP_015190131.1, 183 aa), GLO7428_RS23255 (WP_015191039.1, 271 aa), GLO7428_RS23410 (WP_051038476.1, 153 aa), GLO7428_RS23685 (WP_015191122.1, 268 aa), GLO7428_RS23820 (WP_015191149.1, 641 aa), GLO7428_RS23825 (WP_015191150.1, 249 aa), GLO7428_RS25610 (WP_015211468.1, 482 aa), GLO7428_RS26065 (WP_015188996.1, 213 aa), GLO7428_RS26160 (WP_015190132.1, 132 aa)
Not found in this genome: DotC (COG6034), DotD (COG6035), DotE (COG6036), DotF (COG6037), DotH (COG6038), DotN (COG6039)

Pathway or system: Type IVB secretion/DNA transfer system.
